# Carbon fixation in photosynthetic organisms - Ralstonia nicotianae
KEGG pathway rnc00710
Organism: Ralstonia nicotianae (Prokaryotes > Bacteria > Betaproteobacteria > Ralstonia)
The steps and any description are KEGG's general ones. This genome's genes are matched to them by orthology.
Class: Metabolism > Energy metabolism

CAM (Crassulacean acid metabolism), dark (module M00168, complete in this genome):
(1) Phosphoenolpyruvate + CO2 => Oxaloacetate. Orthophosphate + Oxaloacetate <=> H2O + Phosphoenolpyruvate + CO2 (R00345, EC 4.1.1.31). Catalysed by phosphoenolpyruvate carboxylase: GO999_05130.
(2) Oxaloacetate => (S)-Malate. (S)-Malate + NAD+ <=> Oxaloacetate + NADH + H+ (R00342, EC 1.1.1.37). Catalysed by malate dehydrogenase: GO999_06875.

Reductive pentose phosphate cycle (Calvin cycle) (module M00165, partly present):
(1) CO2 + D-Ribulose 1,5-bisphosphate => 3-Phospho-D-glycerate. Reaction R00024. No gene is listed for this step.
(2) 3-Phospho-D-glycerate => 3-Phospho-D-glyceroyl phosphate. ATP + 3-Phospho-D-glycerate <=> ADP + 3-Phospho-D-glyceroyl phosphate (R01512, EC 2.7.2.3). Catalysed by phosphoglycerate kinase: pgk (GO999_13765).
(3) 3-Phospho-D-glyceroyl phosphate => D-Glyceraldehyde 3-phosphate. D-Glyceraldehyde 3-phosphate + Orthophosphate + NAD+ <=> 3-Phospho-D-glyceroyl phosphate + NADH + H+ (R01061, EC 1.2.1.12). Catalysed by glyceraldehyde 3-phosphate dehydrogenase (phosphorylating): gap (GO999_03205).
(4) D-Glyceraldehyde 3-phosphate <=> Glycerone phosphate (R01015, EC 5.3.1.1). Catalysed by triosephosphate isomerase (TIM): GO999_06550.
(5) D-Glyceraldehyde 3-phosphate + Glycerone phosphate => D-Fructose 1,6-bisphosphate. D-Fructose 1,6-bisphosphate <=> Glycerone phosphate + D-Glyceraldehyde 3-phosphate (R01068, EC 4.1.2.13). Catalysed by fructose-bisphosphate aldolase, class II: GO999_13755.
(6) D-Fructose 1,6-bisphosphate => D-Fructose 6-phosphate. D-Fructose 1,6-bisphosphate + H2O <=> D-Fructose 6-phosphate + Orthophosphate (R00762, EC 3.1.3.11). Catalysed by fructose-1,6-bisphosphatase I: GO999_06245.
(7) D-Fructose 6-phosphate + D-Glyceraldehyde 3-phosphate <=> D-Erythrose 4-phosphate + D-Xylulose 5-phosphate (R01067, EC 2.2.1.1). Catalysed by transketolase: tkt (GO999_03200).
(8) D-Erythrose 4-phosphate + Glycerone phosphate => Sedoheptulose 1,7-bisphosphate. Sedoheptulose 1,7-bisphosphate <=> Glycerone phosphate + D-Erythrose 4-phosphate (R01829, EC 4.1.2.13). Catalysed by fructose-bisphosphate aldolase, class II: GO999_13755.
(9) From the product of step 7: D-Erythrose 4-phosphate + D-Fructose 6-phosphate => Sedoheptulose 7-phosphate + D-Glyceraldehyde 3-phosphate. Sedoheptulose 7-phosphate + D-Glyceraldehyde 3-phosphate <=> D-Erythrose 4-phosphate + D-Fructose 6-phosphate (R08575, EC 2.2.1.2). Catalysed by transaldolase: tal (GO999_10260).
(10) From the product of step 8: Sedoheptulose 1,7-bisphosphate => Sedoheptulose 7-phosphate. Reaction R01845. No gene is listed for this step.
(11) Sedoheptulose 7-phosphate + D-Glyceraldehyde 3-phosphate <=> D-Ribose 5-phosphate + D-Xylulose 5-phosphate (R01641, EC 2.2.1.1). Catalysed by transketolase: tkt.
(12) D-Ribose 5-phosphate <=> D-Ribulose 5-phosphate (R01056, EC 5.3.1.6). Catalysed by ribose 5-phosphate isomerase A: rpiA (GO999_10255).
(13) From the product of step 11: D-Xylulose 5-phosphate => D-Ribulose 5-phosphate. D-Ribulose 5-phosphate <=> D-Xylulose 5-phosphate (R01529, EC 5.1.3.1). Catalysed by ribulose-phosphate 3-epimerase: GO999_02535.
(14) D-Ribulose 5-phosphate => D-Ribulose 1,5-bisphosphate. Reaction R01523. No gene is listed for this step.

Further reactions:
  (S)-Malate <=> Pyruvate + CO2. (S)-Malate + NADP+ <=> Pyruvate + CO2 + NADPH + H+ (R00216, EC 1.1.1.40). Catalysed by malate dehydrogenase (oxaloacetate-decarboxylating)(NADP+): GO999_03115, GO999_06260, maeA (GO999_09695).

Modules complete in this genome:
  CAM (Crassulacean acid metabolism), dark (M00168)
